# RNA biosynthesis > transcriptional regulation > transcriptional repression > LEUNIG-SEUSS repressor complex

Organism: Brassica rapa
Source: MapMan bin assignment (PLAZA 5.0)

RNA biosynthesis > transcriptional regulation > transcriptional repression > LEUNIG-SEUSS repressor complex > component LUG/LUH (6):
- BraA01t00552Z
- BraA03t11086Z
- BraA03t15193Z
- BraA04t18027Z
- BraA05t20231Z
- BraA08t33765Z

RNA biosynthesis > transcriptional regulation > transcriptional repression > LEUNIG-SEUSS repressor complex > adapter component SEU/SLK (7):
BraA03t14676Z BraA08t34060Z BraSC36t46031Z BraA01t01632Z BraA02t09129Z BraA05t21101Z BraA03t14675Z

Identifier: 15.5.51.6
Parent bin: RNA biosynthesis > transcriptional regulation > transcriptional repression
Child terms with annotated genes: RNA biosynthesis > transcriptional regulation > transcriptional repression > LEUNIG-SEUSS repressor complex > component LUG/LUH (6); RNA biosynthesis > transcriptional regulation > transcriptional repression > LEUNIG-SEUSS repressor complex > adapter component SEU/SLK (7)
